Pathway: tramadol pharmacokinetics pathway
Species: Chlorocebus sabaeus
Database: Rat Genome Database Pathway Ontology annotations
Description: The pathway of processing - absorption, distribution, metabolism or elimination - of tramadol, an analgesic used in the treatment of pain. Genetic variations can result in changes in the availability of the drug.
Identifier: PW:0001099
Parent terms: is a tramadol drug pathway
Evidence codes: ISO sequence orthology

Genes annotated directly: ISO from SMPDB (5):
- ABCC2 (ATP binding cassette subfamily C member 2)
- CYP2B6 (cytochrome P450 family 2 subfamily B member 6)
- CYP2D6 (cytochrome P450 family 2 subfamily D member 6)
- CYP3A4 (cytochrome P450 family 3 subfamily A member 4)
- SLC22A1 (solute carrier family 22 member 1)
